Organism: Acromyrmex charruanus. Proteins placed by automatic annotation (unreviewed entries).

Sub-pathway: kynurenate from L-kynurenine
Step 1 of 2: cysteine-S-conjugate beta-lyase (EC 4.4.1.13). Genes: Kyat3 (G6Z76_0004944, A0A836FV72)
  an S-substituted L-cysteine + H2O = a thiol + pyruvate + NH4(+) [RHEA:18121]

Pathway: L-kynurenine degradation (amino-acid degradation) in Acromyrmex charruanus.
